Organism: Rhodobacter sphaeroides 2.4.1
Source: GCF_000012905Cyc 28.1 (computationally predicted pathway/genome database)

Steps:
1. 2 ATP + hydrogen carbonate + ammonium => 2 ADP + phosphate + carbamoyl phosphate + 2 H+ (EC 6.3.4.16)
   enzyme: carbamoyl-phosphate synthase small subunit, encoded by carA (RSP_1874)
   enzyme: carbamoyl-phosphate synthase large subunit, encoded by carB (RSP_0818)
2. L-ornithine + carbamoyl phosphate <=> H+ + L-citrulline + phosphate (EC 2.1.3.3)
   enzyme: ornithine carbamoyltransferase, encoded by argF (RSP_2009)
   follows step 5
3. L-aspartate + L-citrulline + ATP => H+ + L-arginino-succinate + diphosphate + AMP (EC 6.3.4.5)
   enzyme: argininosuccinate synthase, encoded by argG (RSP_1212)
4. L-arginino-succinate => L-arginine + fumarate (EC 4.3.2.1)
   enzyme: argininosuccinate lyase, encoded by RSP_0726
   enzyme: Arginino succinate lyase, encoded by RSP_3955
5. H2O + L-arginine => urea + L-ornithine (EC 3.5.3.1)
   enzyme: arginase, encoded by argI (RSP_2632)

Genes (7): carA, carB, argF, argG, RSP_0726, RSP_3955, argI

This is the pathway urea cycle

Identifier: PWY-4984
Synonyms: Krebs ornithine cycle; Krebs-Henseleit cycle
Pathway class: Nitrogen Compound Metabolism
Evidence: computational
